Organism: Ananas comosus
Source: MapMan bin assignment (PLAZA 5.0)

Genes assigned to this bin (2):
- LOC109706933 (farnesyl pyrophosphate synthase 1-like)
- LOC109722505 (farnesyl pyrophosphate synthase-like)

MapMan bin: Secondary metabolism > terpenoids > isoprenyl diphosphate biosynthesis > farnesyl diphosphate synthase
Identifier: 9.1.3.2
Parent bin: Secondary metabolism > terpenoids > isoprenyl diphosphate biosynthesis
